Organism: Vaccinium macrocarpon
Source: MapMan bin assignment (PLAZA 5.0)

Genes assigned to this bin (2):
- vmacro06015
- vmacro13124

MapMan bin: Amino acid metabolism > biosynthesis > aspartate family > aspartate-derived amino acids > bifunctional homoserine dehydrogenase and aspartate kinase
Identifier: 4.1.2.2.4
Parent bin: Amino acid metabolism > biosynthesis > aspartate family > aspartate-derived amino acids
